L-cysteine biosynthesis in Citrifermentans bemidjiense Bem

Class: Amino-acid biosynthesis. Proteins placed by automatic annotation (unreviewed entries).

Sub-pathway: L-cysteine from L-serine
Step 1 of 2: serine O-acetyltransferase (EC 2.3.1.30). Genes: cysE-1 (Gbem_1644, B5E9C0)
  L-serine + acetyl-CoA = O-acetyl-L-serine + CoA [RHEA:24560]
Step 2 of 2: cysteine synthase (EC 2.5.1.47). Genes: cysM (Gbem_3163, B5E900), cysK (Gbem_1983, B5EBX2)
  O-acetyl-L-serine + hydrogen sulfide = L-cysteine + acetate [RHEA:14829]
